Ubiquinone biosynthesis in Herpetotheres cachinnans

Class: Cofactor biosynthesis. Proteins placed by automatic annotation (unreviewed entries).

Member: 4-hydroxybenzoate polyprenyltransferase (EC 2.5.1.39). Genes: Ubiad1 (HERCAC_R04524, A0A7L0GFX3)
  all-trans-decaprenyl diphosphate + 4-hydroxybenzoate = 4-hydroxy-3-(all-trans-decaprenyl)benzoate + diphosphate [RHEA:44564]
  menadiol + (2E,6E,10E)-geranylgeranyl diphosphate = menaquinol-4 + diphosphate [RHEA:74083]
Other members. Genes: Coq8a (HERCAC_R02020, A0A7L0G849), Coq9 (HERCAC_R01925, A0A7L0GRX5)
